Organism: Desulfobacula phenolica. Proteins placed by automatic annotation (unreviewed entries).

Sub-pathway: 5-phospho-alpha-D-ribose 1-diphosphate from D-ribose 5-phosphate (route I)
Step 1 of 1: ribose-phosphate diphosphokinase (EC 2.7.6.1). Genes: prs (SAMN04487931_101102, A0A1H2DMI1)
  D-ribose 5-phosphate + ATP = 5-phospho-alpha-D-ribose 1-diphosphate + AMP + H(+) [RHEA:15609]

Pathway: 5-phospho-alpha-D-ribose 1-diphosphate biosynthesis (metabolic intermediate biosynthesis) in Desulfobacula phenolica.
